Organism: Burkholderia plantarii. Proteins placed by automatic annotation (unreviewed entries).

Member: 3-hydroxyacyl-CoA dehydrogenase (EC 1.1.1.35). Genes: hbd2 (BGL_1c23240, A0A0B6RTX6), hbd4 (BGL_1c32340, A0A0B6RZW2), hbd5 (BGL_1c33750, A0A0B6S0F7)
  a (3S)-3-hydroxyacyl-CoA + NAD(+) = a 3-oxoacyl-CoA + NADH + H(+) [RHEA:22432]

Pathway: fatty acid beta-oxidation (lipid metabolism) in Burkholderia plantarii.
